MapMan bin: Phytohormone action > signalling peptides > NCRP (non-cysteine-rich-peptide) category > CIF-peptide activity > CIF/TWS1-peptide receptor (GSO)
Species: Eucalyptus grandis
Database: MapMan bin assignment (PLAZA 5.0)
Identifier: 11.10.1.4.3
Parent bin: Phytohormone action > signalling peptides > NCRP (non-cysteine-rich-peptide) category > CIF-peptide activity

Genes assigned to this bin (1):
- LOC104440594 (LRR receptor-like serine/threonine-protein kinase GSO1)
